Organism: Amphibacillus xylanus NBRC 15112, genome GCF_000307165.1 (Bacilli); 4 of 5 orthologous groups of one pathway present.

- DeoD, Purine-nucleoside phosphorylase (COG0813; EC 2.4.2.1): AXY_RS04405 (WP_015009587.1, 239 aa)
  (1) a purine D-ribonucleoside + phosphate = a purine nucleobase + alpha-D-ribose 1-phosphate. (2) a purine 2'-deoxy-D-ribonucleoside + phosphate = a purine nucleobase + 2-deoxy-alpha-D-ribose 1-phosphate
- XapA, Purine nucleoside phosphorylase (COG0005; EC 2.4.2.1): AXY_RS01405 (WP_041450068.1, 272 aa)
  (1) a purine D-ribonucleoside + phosphate = a purine nucleobase + alpha-D-ribose 1-phosphate. (2) a purine 2'-deoxy-D-ribonucleoside + phosphate = a purine nucleobase + 2-deoxy-alpha-D-ribose 1-phosphate
- Apt, Adenine/guanine phosphoribosyltransferases (COG0503; EC 2.4.2.7): AXY_RS00255 (WP_015008790.1, 270 aa), AXY_RS02155 (WP_015009134.1, 192 aa), AXY_RS05415 (WP_015009785.1, 171 aa)
  AMP + diphosphate = 5-phospho-alpha-D-ribose 1-diphosphate + adenine
- HptA, Hypoxanthine-guanine phosphoribosyltransferase (COG0634; EC 2.4.2.8): AXY_RS00410 (WP_015008820.1, 180 aa)
  IMP + diphosphate = hypoxanthine + 5-phospho-alpha-D-ribose 1-diphosphate
Not found in this genome: Hpt1 (COG2236)

Pathway or system: Purine salvage.
